One subsystem of Path2Models BMID000000142614, a genome-scale metabolic model of Cryptococcus gattii serotype B (strain WM276 / ATCC MYA-4071): 9 reactions and 6 genes.
The model assigns no subsystems; reactions are grouped by the KEGG pathway of their KEGG reaction, so a group may be only a fragment of its pathway. Arrows are two-way because the pipeline did not curate directions.

- H2O + pyridoxamine 5'-phosphate(1-) ⇌ pyridoxaminium(1+) + phosphate in the intracellular. pyridoxamine-5'-phosphate phosphohydrolase (EC 3.1.3.74), encoded by CGB_H4270W or CGB_D3080W.
- H(+) + pyridoxamine 5'-phosphate(1-) + ADP ⇌ ATP + pyridoxaminium(1+) in the intracellular. ATP:pyridoxal 5'-phosphotransferase (EC 2.7.1.35), encoded by CGB_D3080W or CGB_H4270W.
- H2O + pyridoxine 5'-phosphate(2-) ⇌ pyridoxine + phosphate in the intracellular. pyridoxine-5'-phosphate phosphohydrolase (EC 3.1.3.74), encoded by CGB_H4270W or CGB_D3080W.
- H(+) + pyridoxine 5'-phosphate(2-) + ADP ⇌ ATP + pyridoxine in the intracellular. ATP:pyridoxine 5'-phosphotransferase (EC 2.7.1.-, 2.7.1.35), encoded by CGB_D3080W or CGB_H4270W.
- H2O + 4-(phosphonooxy)-L-threonine ⇌ 4-hydroxy-L-threonine + phosphate in the intracellular. O-Phospho-4-hydroxy-L-threonine phospho-lyase (adding water) (EC 4.2.3.1), encoded by CGB_B6540C.
- 2-oxoglutarate + 4-(phosphonooxy)-L-threonine ⇌ (R)-3-hydroxy-2-oxo-4-(phosphonatoooxy)butanoate + L-glutamate in the intracellular. O-Phospho-4-hydroxy-L-threonine:2-oxoglutarate aminotransferase (EC 2.6.1.52), encoded by CGB_L0380W.
- H(+) + pyridoxal 5'-phosphate + 3 H2O + L-glutamate + phosphate ⇌ D-ribulose 5-phosphate(2-) + L-glutamine zwitterion + D-glyceraldehyde 3-phosphate in the intracellular. Pyridoxal 5-phosphate synthase (EC 4.3.3.6), encoded by CGB_K2610C or CGB_K4310C.
- pyridoxal + phosphate ⇌ pyridoxal 5'-phosphate + H2O in the intracellular. pyridoxal-5'-phosphate phosphohydrolase (EC 3.1.3.74), encoded by CGB_H4270W or CGB_D3080W.
- H(+) + pyridoxal 5'-phosphate + ADP ⇌ ATP + pyridoxal in the intracellular. ATP:pyridoxal 5'-phosphotransferase (EC 2.7.1.35), encoded by CGB_D3080W or CGB_H4270W.

Genes: CGB_K2610C, CGB_K4310C, CGB_H4270W, CGB_D3080W, CGB_B6540C, CGB_L0380W

Subsystem: Vitamin B6 metabolism